# Chromatin organisation > chromatin structure > structure modulation > regulatory factor (DEK)

Organism: Medicago truncatula
Source: MapMan bin assignment (PLAZA 5.0)

Genes assigned to this bin (4):
Medtr5g095720, Medtr3g098990, Medtr3g058970, Medtr5g096450

Identifier: 12.1.4.1
Parent bin: Chromatin organisation > chromatin structure > structure modulation
